Phytohormone action > signalling peptides > NCRP (non-cysteine-rich-peptide) category > TDL-peptide activity > TDL-peptide receptor (EMS1/MSP1)
Triticum aestivum, MapMan bin assignment (PLAZA 5.0)

Identifier: 11.10.1.7.2
Parent bin: Phytohormone action > signalling peptides > NCRP (non-cysteine-rich-peptide) category > TDL-peptide activity

Genes assigned to this bin (8):
LOC123051098, LOC123063072, LOC123071967, LOC123079362, LOC123132650, LOC123144227, TraesCS2D03G0688200, TraesCS6B03G0498100
